Enzyme classification > EC_6 ligases
Helianthus annuus, MapMan bin assignment (PLAZA 5.0)

Identifier: 50.6
Parent bin: Enzyme classification
Child terms with annotated genes: Enzyme classification > EC_6 ligases > EC_6.1 ligase forming carbon-oxygen bond (2); Enzyme classification > EC_6 ligases > EC_6.2 ligase forming carbon-sulfur bond (9); Enzyme classification > EC_6 ligases > EC_6.3 ligase forming carbon-nitrogen bond (1); Enzyme classification > EC_6 ligases > EC_6.4 ligase forming carbon-carbon bond (1); Enzyme classification > EC_6 ligases > EC_6.5 ligase forming phosphoric ester bond (1); Enzyme classification > EC_6 ligases > EC_6.6 ligase forming nitrogen-metal bond (1)

Enzyme classification > EC_6 ligases > EC_6.1 ligase forming carbon-oxygen bond (2):
- HanXRQChr02g0057541
- HanXRQChr05g0132151

Enzyme classification > EC_6 ligases > EC_6.2 ligase forming carbon-sulfur bond (9):
HanXRQChr07g0190911, HanXRQChr03g0083551, HanXRQChr13g0415231, HanXRQChr03g0093411, HanXRQChr15g0465101, HanXRQChr13g0415151, HanXRQChr10g0307531, HanXRQChr04g0106251, HanXRQChr13g0415171

Enzyme classification > EC_6 ligases > EC_6.3 ligase forming carbon-nitrogen bond (1):
- HanXRQChr14g0444601

Enzyme classification > EC_6 ligases > EC_6.4 ligase forming carbon-carbon bond (1):
HanXRQChr00c0702g0576831

Enzyme classification > EC_6 ligases > EC_6.5 ligase forming phosphoric ester bond (1):
- HanXRQChr15g0472871

Enzyme classification > EC_6 ligases > EC_6.6 ligase forming nitrogen-metal bond (1):
- HanXRQChr06g0176621
